MapMan bin: Multi-process regulation > circadian clock system > morning element regulation > activation factor (LWD)
Species: Durio zibethinus
Database: MapMan bin assignment (PLAZA 5.0)
Identifier: 27.1.5.1
Parent bin: Multi-process regulation > circadian clock system > morning element regulation

Genes assigned to this bin (1):
- Duzib212G0604
